Organism: Arabidopsis thaliana
Source: MapMan bin assignment (Mercator4 X4, Ensembl Plants 39)

Genes assigned to this bin (2):
- AT3G51190 (Ribosomal protein L2 family)
- EMB2296 (Ribosomal protein L2 family)

MapMan bin: Protein biosynthesis > cytosolic ribosome > large subunit (LSU) > LSU proteome component > RPL8 component
Identifier: 17.1.1.1.7
Parent bin: Protein biosynthesis > cytosolic ribosome > large subunit (LSU) > LSU proteome component
